GMP biosynthesis in Candidatus Paraburkholderia kirkii UZHbot1

Class: Purine metabolism. Proteins placed by automatic annotation (unreviewed entries).

Sub-pathway: GMP from XMP (L-Gln route)
Step 1 of 1: GMP synthase (glutamine-hydrolyzing) (EC 6.3.5.2). Genes: guaA (BKIR_c20_3835, G4M9G4)
  XMP + L-glutamine + ATP + H2O = GMP + L-glutamate + AMP + diphosphate + 2 H(+) [RHEA:11680]
